A KEGG organism pathway
Organism: Qipengyuania aurantiaca (Prokaryotes > Bacteria > Alphaproteobacteria > Qipengyuania)
Derived from the reference map by orthology, which does not show that the pathway is active here.
Only part of this genome's gene assignments is listed here.

Reactions
1D-myo-Inositol 3-phosphate => myo-Inositol. 1D-myo-Inositol 3-phosphate + H2O <=> myo-Inositol + Orthophosphate (R01187, EC 3.1.3.25). Catalysed by myo-inositol-1(or 4)-monophosphatase: K3148_00175, K3148_04970.
Inositol 1-phosphate => myo-Inositol. Inositol 1-phosphate + H2O <=> myo-Inositol + Orthophosphate (R01185, EC 3.1.3.25). Catalysed by myo-inositol-1(or 4)-monophosphatase: K3148_00175, K3148_04970.
Glycerone phosphate => D-Glyceraldehyde 3-phosphate. D-Glyceraldehyde 3-phosphate <=> Glycerone phosphate (R01015, EC 5.3.1.1). Catalysed by triosephosphate isomerase (TIM): tpiA (K3148_12570).
myo-Inositol 4-phosphate => myo-Inositol. myo-Inositol 4-phosphate + H2O <=> myo-Inositol + Orthophosphate (R01186, EC 3.1.3.25). Catalysed by myo-inositol-1(or 4)-monophosphatase: K3148_00175, K3148_04970.

The pathway described above: Inositol phosphate metabolism - Qipengyuania aurantiaca
KEGG pathway qar00562
Class: Metabolism > Carbohydrate metabolism
